Organism: Citrobacter rodentium ICC168. Proteins placed by automatic annotation (unreviewed entries).

Sub-pathway: 2-hydroxy-3-oxobutyl phosphate from D-ribulose 5-phosphate
Step 1 of 1: 3,4-dihydroxy-2-butanone-4-phosphate synthase (EC 4.1.99.12). Genes: ribB (ROD_35901, D2TRP0)
  D-ribulose 5-phosphate = (2S)-2-hydroxy-3-oxobutyl phosphate + formate + H(+) [RHEA:18457]

Sub-pathway: 5-amino-6-(D-ribitylamino)uracil from GTP
Step 1 of 4: GTP cyclohydrolase II (EC 3.5.4.25). Genes: ribA (ROD_17231, D2TL33)
  GTP + 4 H2O = 2,5-diamino-6-hydroxy-4-(5-phosphoribosylamino)-pyrimidine + formate + 2 phosphate + 3 H(+) [RHEA:23704]
Step 2 of 4: diaminohydroxyphosphoribosylaminopyrimidine deaminase (EC 3.5.4.26); 5-amino-6-(5-phosphoribosylamino)uracil reductase (EC 1.1.1.193). Genes: ribD (ROD_04631, D2TL01)
  2,5-diamino-6-hydroxy-4-(5-phosphoribosylamino)-pyrimidine + H2O + H(+) = 5-amino-6-(5-phospho-D-ribosylamino)uracil + NH4(+) [RHEA:21868]
  5-amino-6-(5-phospho-D-ribitylamino)uracil + NADP(+) = 5-amino-6-(5-phospho-D-ribosylamino)uracil + NADPH + H(+) [RHEA:17845]

Sub-pathway: riboflavin from 2-hydroxy-3-oxobutyl phosphate and 5-amino-6-(D-ribitylamino)uracil
Step 1 of 2: 6,7-dimethyl-8-ribityllumazine synthase (EC 2.5.1.78). Genes: ribH (ROD_04641, D2TL02)
  (2S)-2-hydroxy-3-oxobutyl phosphate + 5-amino-6-(D-ribitylamino)uracil = 6,7-dimethyl-8-(1-D-ribityl)lumazine + phosphate + 2 H2O + H(+) [RHEA:26152]
Step 2 of 2: riboflavin synthase (EC 2.5.1.9). Genes: ribE (ROD_14071, D2THH6)
  2 6,7-dimethyl-8-(1-D-ribityl)lumazine + H(+) = 5-amino-6-(D-ribitylamino)uracil + riboflavin [RHEA:20772]

Pathway: riboflavin biosynthesis (cofactor biosynthesis) in Citrobacter rodentium ICC168.
